One subsystem of 480035.4 (emmamglass/ProbioticsAndWomensHealth), a genome-scale metabolic model of Nocardia wallacei: 5 reactions and 52 genes.
The model file names no subsystems; reactions are grouped by the subsystem or pathway that their identifiers have in BiGG, VMH, KEGG or MetaCyc, so a group may be only a fragment of its pathway.
Identifiers like kphy:AOZ06_24610 are KEGG genes, often of other species, which seem to stand in for this genome's matching genes.

1. rxn07573, EC 1.1.1.-
   3-Oxostearoyl-CoA + NADPH + H+ ⇌ 3-Hydroxystearoyl-CoA + NADP  (cytosol)
   Genes: kphy:AOZ06_24610 or ntp:CRH09_38465 or ntp:CRH09_39110 or pleo:OHA_1_00426 or nhl:Nhal_3411 or pana:BBH88_12020 or bfm:BP422_06270 or mkn:MKAN_15770 or nou:Natoc_2477 or cwo:Cwoe_2839 or gmr:GmarT_01190 or brw:GOP56_10450 or ptx:ABW99_09590 or nno:NONO_c33490 or kfl:Kfla_6344 or ntp:CRH09_24595 or rrt:4535765_04349 or dwd:DSCW_59060 or mye:AB431_25155 or aba:Acid345_0265 or sma:SAVERM_7259 or nfr:ERS450000_00627 or lao:AOX59_14445 or kphy:AOZ06_42165 or nag:AArcMg_4166 or mmar:MODMU_1763 or gma:AciX8_1143 or rer:RER_51740 or svc:STVA_45890 or nbr:O3I_032655 or psty:BFS30_06510 or bxe:Bxe_B2694 or nno:NONO_c20490 or nno:NONO_c42460 or asr:WL1483_2769 or ndk:I601_0570 or nsl:BOX37_21985 or smal:SMALA_8109 or bic:LMTR13_35065 or sti:Sthe_3439 or pko:PKOR_18575 or pacr:FXN63_23980 or amd:AMED_4941 or rlg:Rleg_0806 or nno:NONO_c05140 or ntp:CRH09_19940 or dwd:DSCW_59070 or scya:EJ357_06930 or nfr:ERS450000_01504

2. rxn07725, EC 4.2.1.-
   (6Z,9Z,12Z,15Z,18Z,21Z)-3-Hydroxytetracosahexa-6,9,12,15,18,21- enoyl-CoA ⇌ H2O + (2E,6Z,9Z,12Z,15Z,18Z,21Z)-Tetracosahepta-2,6,9,12,15,18,21-enoyl- CoA  (cytosol)
   Genes: ntp:CRH09_02190

3. rxn07724, EC 1.3.3.6
   (2E,6Z,9Z,12Z,15Z,18Z,21Z)-Tetracosahepta-2,6,9,12,15,18,21-enoyl- CoA + FADH2 → (6Z,9Z,12Z,15Z,18Z,21Z)-Tetracosahexaenoyl-CoA + FAD  (cytosol)
   Genes: cdo:CDOO_09020 or ntp:CRH09_16510

4. rxn07741, EC 4.2.1.-
   (6Z,9Z,12Z,15Z,18Z)-3-Hydroxytetracosapenta-6,9,12,15,18-enoyl-CoA ⇌ H2O + (2E,6Z,9Z,12Z,15Z,18Z)-Tetracosahexa-2,6,9,12,15,18-enoyl-CoA  (cytosol)
   Genes: ntp:CRH09_02190

5. rxn07740, EC 1.3.3.6
   (2E,6Z,9Z,12Z,15Z,18Z)-Tetracosahexa-2,6,9,12,15,18-enoyl-CoA + FADH2 → (6Z,9Z,12Z,15Z,18Z)-Tetracosapentaenoyl-CoA + FAD  (cytosol)
   Genes: cdo:CDOO_09020 or ntp:CRH09_16510

Genes: kphy:AOZ06_24610, ntp:CRH09_38465, ntp:CRH09_39110, pleo:OHA_1_00426, nhl:Nhal_3411, pana:BBH88_12020, bfm:BP422_06270, mkn:MKAN_15770, nou:Natoc_2477, cwo:Cwoe_2839, gmr:GmarT_01190, brw:GOP56_10450, ptx:ABW99_09590, nno:NONO_c33490, kfl:Kfla_6344, ntp:CRH09_24595, rrt:4535765_04349, dwd:DSCW_59060, mye:AB431_25155, aba:Acid345_0265, sma:SAVERM_7259, nfr:ERS450000_00627, lao:AOX59_14445, kphy:AOZ06_42165, nag:AArcMg_4166, mmar:MODMU_1763, gma:AciX8_1143, rer:RER_51740, svc:STVA_45890, nbr:O3I_032655, psty:BFS30_06510, bxe:Bxe_B2694, nno:NONO_c20490, nno:NONO_c42460, asr:WL1483_2769, ndk:I601_0570, nsl:BOX37_21985, smal:SMALA_8109, bic:LMTR13_35065, sti:Sthe_3439, pko:PKOR_18575, pacr:FXN63_23980, amd:AMED_4941, rlg:Rleg_0806, nno:NONO_c05140, ntp:CRH09_19940, dwd:DSCW_59070, scya:EJ357_06930, nfr:ERS450000_01504, cdo:CDOO_09020, ntp:CRH09_16510, ntp:CRH09_02190

Subsystem: Biosynthesis of unsaturated fatty acids